A KEGG organism pathway
Organism: Thunnus thynnus (Atlantic bluefin tuna) (Eukaryotes > Animals > Fishes > other Teleostei)
The steps and any description are KEGG's general ones. This genome's genes are matched to them by orthology.

[Genes]
  137167927: heat shock 70 kDa protein 1 [K03283]
  hspa1b (137184400): (RefSeq) heat shock 70 kDa protein-like [K03283]
  hspa8b (137186233): (RefSeq) heat shock protein family A (Hsp70) member 8b [K03283]
  hsc70 (137191616): (RefSeq) heat shock cognate 71 kDa protein [K03283]
  137195142: heat shock cognate 71 kDa protein [K03283]
  137200945: heat shock 70 kDa protein 1-like [K03283]
  snw1 (137169077): SNW domain-containing protein 1 [K06063]
  ppie (137200021): peptidyl-prolyl isomerase E (cyclophilin E) [K09564; EC 5.2.1.8]
  ppih (137184284): peptidyl-prolyl isomerase H (cyclophilin H) [K09567; EC 5.2.1.8]
  prpf19 (137189363): pre-mRNA-processing factor 19 [K10599; EC 2.3.2.27]
  snrpb (137180823): small nuclear ribonucleoprotein B and B' [K11086]
  snrpd1 (137199015): small nuclear ribonucleoprotein D1 [K11087]
  snrpd3l (137171023): small nuclear ribonucleoprotein D3 [K11088]
  snrpa (137186157): U1 small nuclear ribonucleoprotein A [K11091]
  snrpa1 (137188354): U2 small nuclear ribonucleoprotein A' [K11092]
  snrnp70 (137201397): U1 small nuclear ribonucleoprotein 70kDa [K11093]
  snrpb2 (137180326): U2 small nuclear ribonucleoprotein B'' [K11094]
  snrpc (137181151): U1 small nuclear ribonucleoprotein C [K11095]
  snrpd2 (137185856): small nuclear ribonucleoprotein D2 [K11096]
  snrpe (137182080): small nuclear ribonucleoprotein E [K11097]
  snrpf (137175765): small nuclear ribonucleoprotein F [K11098]
  sart1 (137179945): U4/U6.U5 tri-snRNP-associated protein 1 [K11984]
  lsm2 (137188243): U6 snRNA-associated Sm-like protein LSm2 [K12621]
  lsm4 (137187583): U6 snRNA-associated Sm-like protein LSm4 [K12623]
  lsm5 (137173129): U6 snRNA-associated Sm-like protein LSm5 [K12624]
  lsm6 (137179900): U6 snRNA-associated Sm-like protein LSm6 [K12625]
  lsm7 (137187770): U6 snRNA-associated Sm-like protein LSm7 [K12626]
  prpf4 (137170399): U4/U6 small nuclear ribonucleoprotein PRP4 [K12662]
  ppil1 (137181474): peptidyl-prolyl cis-trans isomerase-like 1 [K12733; EC 5.2.1.8]
  hnrnpa1b (137184518): heterogeneous nuclear ribonucleoprotein A1/A3 [K12741]
  hnrnpa3 (137192712): heterogeneous nuclear ribonucleoprotein A1/A3 [K12741]
  ddx46 (137195900): ATP-dependent RNA helicase DDX46/PRP5 [K12811; EC 5.6.2.7]
  ddx39b (137198087): ATP-dependent RNA helicase UAP56/SUB2 [K12812; EC 5.6.2.7]
  dhx16 (137190993): pre-mRNA-splicing factor ATP-dependent RNA helicase DHX16 [K12813; EC 5.6.2.6]
  dhx38 (137182770): pre-mRNA-splicing factor ATP-dependent RNA helicase DHX38/PRP16 [K12815; EC 5.6.2.6]
  cdc40 (137169001): pre-mRNA-processing factor 17 [K12816]
  137174260: ATP-dependent RNA helicase DHX15 isoform X1 [K12820; EC 5.6.2.6]
  prpf40a (137192603): pre-mRNA-processing factor 40 [K12821]
  rbm25b (137169651): RNA-binding protein 25 [K12822]
  rbm25a (137200490): RNA-binding protein 25 [K12822]
  137175478: ATP-dependent RNA helicase DDX5/DBP2 [K12823; EC 5.6.2.7]
  ddx5 (137200830): ATP-dependent RNA helicase DDX5/DBP2 [K12823; EC 5.6.2.7]
  tcerg1b (137195781): transcription elongation regulator 1 [K12824]
  sf3a1 (137193760): splicing factor 3A subunit 1 [K12825]
  sf3a2 (137194071): splicing factor 3A subunit 2 [K12826]
  sf3a3 (137198021): splicing factor 3A subunit 3 [K12827]
  sf3b1 (137193021): splicing factor 3B subunit 1 [K12828]
  sf3b2 (137174341): splicing factor 3B subunit 2 [K12829]
  sf3b3 (137182505): splicing factor 3B subunit 3 [K12830]
  sf3b4 (137198828): splicing factor 3B subunit 4 [K12831]
  sf3b5 (137197219): splicing factor 3B subunit 5 [K12832]
  sf3b6 (137169745): pre-mRNA branch site protein p14 [K12833]
  phf5a (137171686): PHD finger-like domain-containing protein 5A [K12834]
  ddx42 (137168099): ATP-dependent RNA helicase DDX42 [K12835; EC 5.6.2.7]
  137176887: splicing factor U2AF 35 kDa subunit [K12836]
  u2af1 (137192837): splicing factor U2AF 35 kDa subunit [K12836]
  137168660: splicing factor U2AF 65 kDa subunit [K12837]
  u2af2a (137191292): splicing factor U2AF 65 kDa subunit [K12837]
  smndc1 (137197146): survival of motor neuron-related-splicing factor 30 [K12839]
  rbm17 (137175759): splicing factor 45 [K12840]
  cherp (137188377): calcium homeostasis endoplasmic reticulum protein [K12841]
  u2surp (137173445): U2-associated protein SR140 [K12842]
  zgc:163098 (137195505): U2-associated protein SR140 [K12842]
  prpf3 (137191369): U4/U6 small nuclear ribonucleoprotein PRP3 [K12843]
  prpf31 (137191335): U4/U6 small nuclear ribonucleoprotein PRP31 [K12844]
  137172215: U4/U6 small nuclear ribonucleoprotein SNU13 [K12845]
  snrnp27 (137192277): U4/U6.U5 tri-snRNP-associated protein 3 [K12846]
  usp39 (137197273): U4/U6.U5 tri-snRNP-associated protein 2 [K12847]
  zmat2 (137196186): U4/U6.U5 tri-snRNP component SNU23 [K12848]
  prpf38a (137187299): pre-mRNA-splicing factor 38A [K12849]
  prpf38b (137194101): pre-mRNA-splicing factor 38B [K12850]
  eftud2 (137201309): 116 kDa U5 small nuclear ribonucleoprotein component [K12852]
  snrnp200 (137194137): pre-mRNA-splicing helicase BRR2 [K12854; EC 5.6.2.6]
  prpf6 (137184628): pre-mRNA-processing factor 6 [K12855]
  prpf8 (137186031): pre-mRNA-processing factor 8 [K12856]
  snrnp40 (137199061): Prp8 binding protein [K12857]
  ddx23 (137184774): ATP-dependent RNA helicase DDX23/PRP28 [K12858; EC 5.6.2.7]
  txnl4a (137197906): U5 snRNP protein, DIM1 family [K12859]
  cdc5l (137197340): pre-mRNA-splicing factor CDC5/CEF1 [K12860]
  bcas2 (137184138): pre-mRNA-splicing factor SPF27 [K12861]
  plrg1 (137179959): pleiotropic regulator 1 [K12862]
  cwc15 (137195428): protein CWC15 [K12863]
  ctnnbl1 (137184116): beta-catenin-like protein 1 [K12864]
  pqbp1 (137184866): polyglutamine-binding protein 1 [K12865]
  xab2 (137201418): pre-mRNA-splicing factor SYF1 [K12867]
  crnkl1 (137168792): crooked neck [K12869]
  isy1 (137180845): pre-mRNA-splicing factor ISY1 [K12870]
  rbm22 (137189316): pre-mRNA-splicing factor RBM22/SLT11 [K12872]
  bud31 (137200930): bud site selection protein 31 [K12873]
  aqr (137200306): intron-binding protein aquarius [K12874]
  acin1b (137174854): apoptotic chromatin condensation inducer in the nucleus [K12875]
  acin1a (137193720): apoptotic chromatin condensation inducer in the nucleus [K12875]
  rbm8a (137190957): RNA-binding protein 8A [K12876]
  magoh (137188312): protein mago nashi [K12877]
  thoc1 (137194337): THO complex subunit 1 [K12878]
  thoc2 (137195420): THO complex subunit 2 [K12879]
  thoc3 (137189918): THO complex subunit 3 [K12880]
  137179542: THO complex subunit 4 [K12881]
  alyref (137200956): THO complex subunit 4 [K12881]
  ncbp1 (137189877): nuclear cap-binding protein subunit 1 [K12882]
  ncbp2 (137187416): nuclear cap-binding protein subunit 2 [K12883]
  hnrnpcb (137175136): heterogeneous nuclear ribonucleoprotein C1/C2 [K12884]
  137194525: heterogeneous nuclear ribonucleoprotein C1/C2 [K12884]
  rbmx (137189632): heterogeneous nuclear ribonucleoprotein G [K12885]
  hnrpkl (137170388): heterogeneous nuclear ribonucleoprotein K [K12886]
  hnrnpk (137198125): heterogeneous nuclear ribonucleoprotein K [K12886]
  hnrnpm (137187762): heterogeneous nuclear ribonucleoprotein M [K12887]
  srsf1a (137186280): serine/arginine-rich splicing factor 1 [K12890]
  srsf1b (137195608): serine/arginine-rich splicing factor 1 [K12890]
  srsf2a (137172244): serine/arginine-rich splicing factor 2/8 [K12891]
  137200904: serine/arginine-rich splicing factor 2/8 [K12891]
  srsf3a (137181454): serine/arginine-rich splicing factor 3 [K12892]
  srsf3b (137181564): serine/arginine-rich splicing factor 3 [K12892]
  srsf5b (137169958): serine/arginine-rich splicing factor 4/5/6 [K12893]
  137184243: serine/arginine-rich splicing factor 4/5/6 [K12893]
  srsf4 (137198508): serine/arginine-rich splicing factor 4/5/6 [K12893]
  srsf5a (137199841): serine/arginine-rich splicing factor 4/5/6 [K12893]
  137180452: serine/arginine-rich splicing factor 7 [K12896]
  srsf7a (137186492): serine/arginine-rich splicing factor 7 [K12896]
  tra2a (137197811): transformer-2 protein [K12897]
  tra2b (137199606): transformer-2 protein [K12897]
  eif4a3 (137180467): ATP-dependent RNA helicase [K13025; EC 5.6.2.7]
  sf1 (137175225): splicing factor 1 [K13095]
  taf15 (137185954): RNA-binding protein FUS [K13098]
  fus (137201247): RNA-binding protein FUS [K13098]
  gpkow (137184865): G patch domain and KOW motifs-containing protein [K13101]
  bud13 (137195595): pre-mRNA-splicing factor CWC26 [K13106]
  snip1 (137191093): smad nuclear-interacting protein 1 [K13108]
  thoc5 (137196137): THO complex subunit 5 [K13174]
  thoc6 (137168696): THO complex subunit 6 [K13175]
  thoc7 (137181915): THO complex subunit 7 [K13176]
  137169970: U2 spliceosomal RNA [K14277]
  137186915: U2 spliceosomal RNA [K14277]
  137186916: U2 spliceosomal RNA [K14277]
  137186917: U2 spliceosomal RNA [K14277]
  137186918: U2 spliceosomal RNA [K14277]
  137186920: U2 spliceosomal RNA [K14277]
  137186921: U2 spliceosomal RNA [K14277]
  137186922: U2 spliceosomal RNA [K14277]
  137186923: U2 spliceosomal RNA [K14277]
  137189958: U2 spliceosomal RNA [K14277]
  137189959: U2 spliceosomal RNA [K14277]
  137189960: U2 spliceosomal RNA [K14277]
  137189961: U2 spliceosomal RNA [K14277]
  137189962: U2 spliceosomal RNA [K14277]
  137189964: U2 spliceosomal RNA [K14277]
  137189965: U2 spliceosomal RNA [K14277]
  137189966: U2 spliceosomal RNA [K14277]
  137189967: U2 spliceosomal RNA [K14277]
  137189969: U2 spliceosomal RNA [K14277]
  137189970: U2 spliceosomal RNA [K14277]
  137189971: U2 spliceosomal RNA [K14277]
  137189972: U2 spliceosomal RNA [K14277]
  137189973: U2 spliceosomal RNA [K14277]
  137189974: U2 spliceosomal RNA [K14277]
  137189976: U2 spliceosomal RNA [K14277]
  137189977: U2 spliceosomal RNA [K14277]
  137189978: U2 spliceosomal RNA [K14277]
  137189979: U2 spliceosomal RNA [K14277]
  137189980: U2 spliceosomal RNA [K14277]
  137189981: U2 spliceosomal RNA [K14277]
  137189982: U2 spliceosomal RNA [K14277]
  137189983: U2 spliceosomal RNA [K14277]
  137189985: U2 spliceosomal RNA [K14277]
  137189986: U2 spliceosomal RNA [K14277]
  137189988: U2 spliceosomal RNA [K14277]
  137189989: U2 spliceosomal RNA [K14277]
  137189990: U2 spliceosomal RNA [K14277]
  137189991: U2 spliceosomal RNA [K14277]
  137189992: U2 spliceosomal RNA [K14277]
  137189993: U2 spliceosomal RNA [K14277]
  137189994: U2 spliceosomal RNA [K14277]
  137189996: U2 spliceosomal RNA [K14277]
  137189997: U2 spliceosomal RNA [K14277]
  137189998: U2 spliceosomal RNA [K14277]
  137190000: U2 spliceosomal RNA [K14277]
  137190001: U2 spliceosomal RNA [K14277]
  137190002: U2 spliceosomal RNA [K14277]
  137190003: U2 spliceosomal RNA [K14277]
  137190004: U2 spliceosomal RNA [K14277]
  137190005: U2 spliceosomal RNA [K14277]
  137190006: U2 spliceosomal RNA [K14277]
  137190007: U2 spliceosomal RNA [K14277]
  137190008: U2 spliceosomal RNA [K14277]
  137190009: U2 spliceosomal RNA [K14277]
  137190012: U2 spliceosomal RNA [K14277]
  137190013: U2 spliceosomal RNA [K14277]
  137190014: U2 spliceosomal RNA [K14277]
  137190015: U2 spliceosomal RNA [K14277]
  137190016: U2 spliceosomal RNA [K14277]
  137190017: U2 spliceosomal RNA [K14277]
  137190018: U2 spliceosomal RNA [K14277]
  137190019: U2 spliceosomal RNA [K14277]
  137190020: U2 spliceosomal RNA [K14277]
  137190021: U2 spliceosomal RNA [K14277]
  137190023: U2 spliceosomal RNA [K14277]
  137190024: U2 spliceosomal RNA [K14277]
  137190025: U2 spliceosomal RNA [K14277]
  137190026: U2 spliceosomal RNA [K14277]
  137190028: U2 spliceosomal RNA [K14277]
  137190029: U2 spliceosomal RNA [K14277]
  137190030: U2 spliceosomal RNA [K14277]
  137190031: U2 spliceosomal RNA [K14277]
  137190032: U2 spliceosomal RNA [K14277]
  137190033: U2 spliceosomal RNA [K14277]
  137190035: U2 spliceosomal RNA [K14277]
  137190036: U2 spliceosomal RNA [K14277]
  137190037: U2 spliceosomal RNA [K14277]
  137190038: U2 spliceosomal RNA [K14277]
  137190039: U2 spliceosomal RNA [K14277]
  137190040: U2 spliceosomal RNA [K14277]
  137190041: U2 spliceosomal RNA [K14277]
  137190042: U2 spliceosomal RNA [K14277]
  137190043: U2 spliceosomal RNA [K14277]
  137190044: U2 spliceosomal RNA [K14277]
  137190046: U2 spliceosomal RNA [K14277]
  137190047: U2 spliceosomal RNA [K14277]
  137190048: U2 spliceosomal RNA [K14277]
  137190049: U2 spliceosomal RNA [K14277]
  137190050: U2 spliceosomal RNA [K14277]
  137190051: U2 spliceosomal RNA [K14277]
  137190052: U2 spliceosomal RNA [K14277]
  137190054: U2 spliceosomal RNA [K14277]
  137190055: U2 spliceosomal RNA [K14277]
  137190056: U2 spliceosomal RNA [K14277]
  137190058: U2 spliceosomal RNA [K14277]
  137190059: U2 spliceosomal RNA [K14277]
  137190060: U2 spliceosomal RNA [K14277]
  137190061: U2 spliceosomal RNA [K14277]
  137190062: U2 spliceosomal RNA [K14277]
  137190063: U2 spliceosomal RNA [K14277]
  137190064: U2 spliceosomal RNA [K14277]
  137190065: U2 spliceosomal RNA [K14277]
  137190066: U2 spliceosomal RNA [K14277]
  137190067: U2 spliceosomal RNA [K14277]
  137190069: U2 spliceosomal RNA [K14277]
  137190070: U2 spliceosomal RNA [K14277]
  137190071: U2 spliceosomal RNA [K14277]
  137190072: U2 spliceosomal RNA [K14277]
  137190073: U2 spliceosomal RNA [K14277]
  137190074: U2 spliceosomal RNA [K14277]
  137190075: U2 spliceosomal RNA [K14277]
  137190076: U2 spliceosomal RNA [K14277]
  137190077: U2 spliceosomal RNA [K14277]
  137190078: U2 spliceosomal RNA [K14277]
  137190081: U2 spliceosomal RNA [K14277]
  137190082: U2 spliceosomal RNA [K14277]
  137190083: U2 spliceosomal RNA [K14277]
  137190084: U2 spliceosomal RNA [K14277]
  137190085: U2 spliceosomal RNA [K14277]
  137190086: U2 spliceosomal RNA [K14277]
  137190087: U2 spliceosomal RNA [K14277]
  137190088: U2 spliceosomal RNA [K14277]
  137190089: U2 spliceosomal RNA [K14277]
  137190090: U2 spliceosomal RNA [K14277]
  137190092: U2 spliceosomal RNA [K14277]
  137190093: U2 spliceosomal RNA [K14277]
  137190094: U2 spliceosomal RNA [K14277]
  137190095: U2 spliceosomal RNA [K14277]
  137190096: U2 spliceosomal RNA [K14277]
  137190097: U2 spliceosomal RNA [K14277]
  137190098: U2 spliceosomal RNA [K14277]
  137190099: U2 spliceosomal RNA [K14277]
  137190100: U2 spliceosomal RNA [K14277]
  137190101: U2 spliceosomal RNA [K14277]
  137190103: U2 spliceosomal RNA [K14277]
  137190104: U2 spliceosomal RNA [K14277]
  137190105: U2 spliceosomal RNA [K14277]
  137190106: U2 spliceosomal RNA [K14277]
  137190107: U2 spliceosomal RNA [K14277]
  137190108: U2 spliceosomal RNA [K14277]
  137190109: U2 spliceosomal RNA [K14277]
  137190110: U2 spliceosomal RNA [K14277]
  137190111: U2 spliceosomal RNA [K14277]
  137190112: U2 spliceosomal RNA [K14277]
  137190114: U2 spliceosomal RNA [K14277]
  137190115: U2 spliceosomal RNA [K14277]
  137190116: U2 spliceosomal RNA [K14277]
  137190117: U2 spliceosomal RNA [K14277]
  137190118: U2 spliceosomal RNA [K14277]
  137190119: U2 spliceosomal RNA [K14277]
  137190121: U2 spliceosomal RNA [K14277]
  137190122: U2 spliceosomal RNA [K14277]
  137190123: U2 spliceosomal RNA [K14277]
  137190124: U2 spliceosomal RNA [K14277]
  137190126: U2 spliceosomal RNA [K14277]
  137190127: U2 spliceosomal RNA [K14277]
  137190128: U2 spliceosomal RNA [K14277]
  137172799: U5 spliceosomal RNA [K14279]
  137172803: U5 spliceosomal RNA [K14279]
  137172804: U5 spliceosomal RNA [K14279]
  137172805: U5 spliceosomal RNA [K14279]
  137185430: U5 spliceosomal RNA [K14279]
  137185431: U5 spliceosomal RNA [K14279]
  137190134: U5 spliceosomal RNA [K14279]
  137190135: U5 spliceosomal RNA [K14279]
  137190136: U5 spliceosomal RNA [K14279]
  137190138: U5 spliceosomal RNA [K14279]
  137190139: U5 spliceosomal RNA [K14279]
  137190140: U5 spliceosomal RNA [K14279]
  137190141: U5 spliceosomal RNA [K14279]
  137190143: U5 spliceosomal RNA [K14279]
  137190144: U5 spliceosomal RNA [K14279]
  137190145: U5 spliceosomal RNA [K14279]
  137190146: U5 spliceosomal RNA [K14279]
  137190147: U5 spliceosomal RNA [K14279]
  137190149: U5 spliceosomal RNA [K14279]
  137190151: U5 spliceosomal RNA [K14279]
  137190152: U5 spliceosomal RNA [K14279]
  137190153: U5 spliceosomal RNA [K14279]
  137190154: U5 spliceosomal RNA [K14279]
  137190155: U5 spliceosomal RNA [K14279]
  137190157: U5 spliceosomal RNA [K14279]
  137190158: U5 spliceosomal RNA [K14279]
  137190159: U5 spliceosomal RNA [K14279]
  137190160: U5 spliceosomal RNA [K14279]
  137190161: U5 spliceosomal RNA [K14279]
  137190163: U5 spliceosomal RNA [K14279]
  137190165: U5 spliceosomal RNA [K14279]
  137190166: U5 spliceosomal RNA [K14279]
  137190167: U5 spliceosomal RNA [K14279]
  137190168: U5 spliceosomal RNA [K14279]
  137190169: U5 spliceosomal RNA [K14279]
  137190170: U5 spliceosomal RNA [K14279]
  137190171: U5 spliceosomal RNA [K14279]
  137190172: U5 spliceosomal RNA [K14279]
  137190173: U5 spliceosomal RNA [K14279]
  137190175: U5 spliceosomal RNA [K14279]
  137190176: U5 spliceosomal RNA [K14279]
  137190177: U5 spliceosomal RNA [K14279]
  137190178: U5 spliceosomal RNA [K14279]
  137190179: U5 spliceosomal RNA [K14279]
  137190180: U5 spliceosomal RNA [K14279]
  137190181: U5 spliceosomal RNA [K14279]
  137190182: U5 spliceosomal RNA [K14279]
  137190183: U5 spliceosomal RNA [K14279]
  137190184: U5 spliceosomal RNA [K14279]
  137190186: U5 spliceosomal RNA [K14279]
  137190187: U5 spliceosomal RNA [K14279]
  137190188: U5 spliceosomal RNA [K14279]
  137190189: U5 spliceosomal RNA [K14279]
  137190190: U5 spliceosomal RNA [K14279]
  137190191: U5 spliceosomal RNA [K14279]
  137190192: U5 spliceosomal RNA [K14279]
  137190193: U5 spliceosomal RNA [K14279]
  137190194: U5 spliceosomal RNA [K14279]
  137190196: U5 spliceosomal RNA [K14279]
  137190198: U5 spliceosomal RNA [K14279]
  137190199: U5 spliceosomal RNA [K14279]
  137190200: U5 spliceosomal RNA [K14279]
  137190201: U5 spliceosomal RNA [K14279]
  137190202: U5 spliceosomal RNA [K14279]
  137190203: U5 spliceosomal RNA [K14279]
  137190204: U5 spliceosomal RNA [K14279]
  137190205: U5 spliceosomal RNA [K14279]
  137190206: U5 spliceosomal RNA [K14279]
  137190207: U5 spliceosomal RNA [K14279]
  137190209: U5 spliceosomal RNA [K14279]
  137190210: U5 spliceosomal RNA [K14279]
  137190212: U5 spliceosomal RNA [K14279]
  137190213: U5 spliceosomal RNA [K14279]
  137190214: U5 spliceosomal RNA [K14279]
  137190215: U5 spliceosomal RNA [K14279]
  137190216: U5 spliceosomal RNA [K14279]
  137190217: U5 spliceosomal RNA [K14279]
  137190218: U5 spliceosomal RNA [K14279]
  137190219: U5 spliceosomal RNA [K14279]
  137190221: U5 spliceosomal RNA [K14279]
  137190223: U5 spliceosomal RNA [K14279]
  137190224: U5 spliceosomal RNA [K14279]
  137190225: U5 spliceosomal RNA [K14279]
  137190226: U5 spliceosomal RNA [K14279]
  137190227: U5 spliceosomal RNA [K14279]
  137190228: U5 spliceosomal RNA [K14279]
  137190229: U5 spliceosomal RNA [K14279]
  137190230: U5 spliceosomal RNA [K14279]
  137190231: U5 spliceosomal RNA [K14279]
  137190233: U5 spliceosomal RNA [K14279]
  137190234: U5 spliceosomal RNA [K14279]
  137190235: U5 spliceosomal RNA [K14279]
  137190236: U5 spliceosomal RNA [K14279]
  137190237: U5 spliceosomal RNA [K14279]
  137190238: U5 spliceosomal RNA [K14279]
  137190239: U5 spliceosomal RNA [K14279]
  137190240: U5 spliceosomal RNA [K14279]
  137190241: U5 spliceosomal RNA [K14279]
  137190242: U5 spliceosomal RNA [K14279]
  137190244: U5 spliceosomal RNA [K14279]
  137190245: U5 spliceosomal RNA [K14279]
  137190246: U5 spliceosomal RNA [K14279]
  137190247: U5 spliceosomal RNA [K14279]
  137190248: U5 spliceosomal RNA [K14279]
  137190249: U5 spliceosomal RNA [K14279]
  137190250: U5 spliceosomal RNA [K14279]
  137190251: U5 spliceosomal RNA [K14279]
  137190252: U5 spliceosomal RNA [K14279]
  137190253: U5 spliceosomal RNA [K14279]
  137190255: U5 spliceosomal RNA [K14279]
  137190256: U5 spliceosomal RNA [K14279]
  137190257: U5 spliceosomal RNA [K14279]
  137190258: U5 spliceosomal RNA [K14279]
  137190259: U5 spliceosomal RNA [K14279]
  137190260: U5 spliceosomal RNA [K14279]
  137190261: U5 spliceosomal RNA [K14279]
  137190262: U5 spliceosomal RNA [K14279]
  137190263: U5 spliceosomal RNA [K14279]
  137190264: U5 spliceosomal RNA [K14279]
  137190266: U5 spliceosomal RNA [K14279]
  137190267: U5 spliceosomal RNA [K14279]
  137190268: U5 spliceosomal RNA [K14279]
  137190269: U5 spliceosomal RNA [K14279]
  137190270: U5 spliceosomal RNA [K14279]
  137190272: U5 spliceosomal RNA [K14279]
  137190273: U5 spliceosomal RNA [K14279]
  137190274: U5 spliceosomal RNA [K14279]
  137190275: U5 spliceosomal RNA [K14279]
  137190276: U5 spliceosomal RNA [K14279]
  137190278: U5 spliceosomal RNA [K14279]
  137190279: U5 spliceosomal RNA [K14279]
  137190280: U5 spliceosomal RNA [K14279]
  137190281: U5 spliceosomal RNA [K14279]
  137190282: U5 spliceosomal RNA [K14279]
  137190283: U5 spliceosomal RNA [K14279]
  137190284: U5 spliceosomal RNA [K14279]
  137190285: U5 spliceosomal RNA [K14279]
  137190286: U5 spliceosomal RNA [K14279]
  137190287: U5 spliceosomal RNA [K14279]
  137190290: U5 spliceosomal RNA [K14279]
  137190291: U5 spliceosomal RNA [K14279]
  137190292: U5 spliceosomal RNA [K14279]
  137190293: U5 spliceosomal RNA [K14279]
  137190294: U5 spliceosomal RNA [K14279]
  137190295: U5 spliceosomal RNA [K14279]
  137190296: U5 spliceosomal RNA [K14279]
  137190297: U5 spliceosomal RNA [K14279]
  137190298: U5 spliceosomal RNA [K14279]
  137190300: U5 spliceosomal RNA [K14279]
  137190302: U5 spliceosomal RNA [K14279]
  137190303: U5 spliceosomal RNA [K14279]
  137190304: U5 spliceosomal RNA [K14279]
  137190306: U5 spliceosomal RNA [K14279]
  137190307: U5 spliceosomal RNA [K14279]
  137190308: U5 spliceosomal RNA [K14279]
  casc3 (137200942): protein CASC3 [K14323]
  srsf9 (137171243): serine/arginine-rich splicing factor 9 [K21123]
  cwc25 (137179555): pre-mRNA-splicing factor CWC25 [K28450]
  yju2 (137199922): splicing factor YJU2 [K28527]

The pathway described above: Spliceosome - Thunnus thynnus (Atlantic bluefin tuna)
KEGG pathway tty03040
Class: Genetic Information Processing > Transcription
